Target: Stard3nl
Organism: Rattus norvegicus (translated from human by orthology)
Evidence: text mining, prediction, high-throughput screens or automatic expansion of pathway diagrams; not curated as such by hand
Identifier: A0A0G2JT75

Text-mined or predicted regulation:
- Transcription factors without a cited paper, each regulates transcription of Stard3nl: A0A8I5ZMQ8, Esr1, Ets1, Fos, Foxa1, Gata2, Hnf4a, Mitf, Tal1 [PAZAR, DoRothEA confidence D]; Bmal1 [ReMap, DoRothEA confidence D]